EMBL GEMs Pacificibacter marinus DSM 25228: Valine, leucine, and isoleucine metabolism
Organism: Pacificibacter marinus DSM 25228
18 reactions and 20 genes.
The model file names no subsystems; reactions are grouped by the subsystem or pathway that their identifiers have in BiGG, VMH, KEGG or MetaCyc, so a group may be only a fragment of its pathway.

1. 3-hydroxyisobutyryl-CoA hydrolase, EC 3.1.2.4
   H2O + (S)-3-Hydroxyisobutyryl-CoA -> CoA + H+ + 3-Hydroxy-2-methylpropanoate  (cytosol)
   Genes: WP_085847357.1 or WP_085850265.1

2. 3-hydroxyisobutyrate dehydrogenase, EC 1.1.1.35
   NAD+ + 3-Hydroxy-2-methylpropanoate -> H+ + NADH + (S)-Methylmalonate semialdehyde  (cytosol)
   Genes: WP_085850723.1

3. Acetolactate synthase, EC 2.2.1.6
   H+ + 2 Pyruvate -> (S)-2-Acetolactate + CO2  (cytosol)
   Genes: WP_085849595.1 and WP_085849596.1

4. Ketol-acid reductoisomerase (2,3-dihydroxy-3-methylbutanoate), EC 1.1.1.86
   (R)-2,3-Dihydroxy-3-methylbutanoate + NADP+ <-> (S)-2-Acetolactate + H+ + NADPH  (cytosol)
   Genes: WP_085849326.1

5. Acyl CoA dehydrogenase  isobutyryl CoA, EC 1.3.99.2
   O2 + 2 Isobutyryl-CoA -> 2 H2O + 2 2-Methylprop-2-enoyl-CoA  (cytosol)
   Genes: WP_085848172.1

6. Dihydroxy-acid dehydratase (2,3-dihydroxy-3-methylbutanoate), EC 4.2.1.9
   (R)-2,3-Dihydroxy-3-methylbutanoate -> 3-Methyl-2-oxobutanoate + H2O  (cytosol)
   Genes: WP_085847667.1 or WP_085848302.1 or WP_085850144.1 or WP_085850246.1

7. 2-isopropylmalate synthase, EC 2.3.3.13
   3-Methyl-2-oxobutanoate + Acetyl-CoA + H2O -> 3-Carboxy-3-hydroxy-4-methylpentanoate + CoA + H+  (cytosol)
   Genes: WP_085848710.1 or WP_085849820.1

8. 2-isopropylmalate hydratase, EC 4.2.1.33
   2-Isopropylmaleate + H2O <-> 3-Carboxy-3-hydroxy-4-methylpentanoate  (cytosol)
   Genes: WP_085848058.1 or (WP_085848058.1 and WP_085848059.1)

9. Valine transaminase, EC 2.6.1.6
   2-Oxoglutarate + L-Valine <-> 3-Methyl-2-oxobutanoate + L-Glutamate  (cytosol)
   Genes: WP_085850225.1

10. Isoleucine transaminase, EC 2.6.1.42
   2-Oxoglutarate + L-Isoleucine <-> (S)-3-Methyl-2-oxopentanoate + L-Glutamate  (cytosol)
   Genes: WP_085850225.1

11. Leucine transaminase (irreversible), EC 2.6.1.67
   4-Methyl-2-oxopentanoate + L-Glutamate -> 2-Oxoglutarate + L-Leucine  (cytosol)
   Genes: WP_085850225.1

12. 3-isopropylmalate dehydrogenase, EC 1.1.1.85
   3-Carboxy-2-hydroxy-4-methylpentanoate + NAD+ -> 3-Carboxy-4-methyl-2-oxopentanoate + H+ + NADH  (cytosol)
   Genes: WP_085848060.1

13. 2-Oxo-4-methyl-3-carboxypentanoate decarboxylation, EC 1.1.1.85
   3-Carboxy-4-methyl-2-oxopentanoate + H+ -> 4-Methyl-2-oxopentanoate + CO2  (cytosol)
   Genes: none (spontaneous)

14. 3-isopropylmalate dehydratase, EC 4.2.1.33
   3-Carboxy-2-hydroxy-4-methylpentanoate <-> 2-Isopropylmaleate + H2O  (cytosol)
   Genes: WP_085848058.1 or (WP_085848058.1 and WP_085848059.1)

15. L-threonine deaminase, EC 4.3.1.19
   L-Threonine -> 2-Oxobutanoate + Ammonium  (cytosol)
   Genes: WP_085847719.1 or WP_085849745.1 or WP_085850096.1

16. 2-aceto-2-hydroxybutanoate synthase, EC 2.2.1.6
   2-Oxobutanoate + H+ + Pyruvate -> (S)-2-Aceto-2-hydroxybutanoate + CO2  (cytosol)
   Genes: WP_085849595.1 and WP_085849596.1

17. Ketol-acid reductoisomerase (2-Acetolactate), EC 1.1.1.86
   (S)-2-Aceto-2-hydroxybutanoate + H+ + NADPH <-> (R)-2,3-Dihydroxy-3-methylpentanoate + NADP+  (cytosol)
   Genes: WP_085849326.1

18. Dihydroxy-acid dehydratase (2,3-dihydroxy-3-methylpentanoate), EC 4.2.1.9
   (R)-2,3-Dihydroxy-3-methylpentanoate -> (S)-3-Methyl-2-oxopentanoate + H2O  (cytosol)
   Genes: WP_085847667.1 or WP_085848302.1 or WP_085850144.1 or WP_085850246.1